7,8-dihydroneopterin triphosphate biosynthesis in Janthinobacterium agaricidamnosum

Class: Cofactor biosynthesis. Proteins placed by automatic annotation (unreviewed entries).

Sub-pathway: 7,8-dihydroneopterin triphosphate from GTP
Step 1 of 1: GTP cyclohydrolase I (EC 3.5.4.16). Genes: folE2 (D9M09_14350, A0A3G2EBP5), folE (D9M09_25630, A0A3G2EEX3)
  GTP + H2O = 7,8-dihydroneopterin 3'-triphosphate + formate + H(+) [RHEA:17473]
